Hypericibacter-adhaerens (paromita98/RECONSTRUCTION-OF-GENOME-SCALE-METABOLIC-MODEL): retinoate biosynthesis I
Organism: Hypericibacter adhaerens
3 reactions and 18 genes.

1. Retinol:NAD+ oxidoreductase (rxn01530_c0), EC 1.1.1.1
   NAD + Retinol <=> H+ + NADH + Retinal  (cytosol)
   Genes: NZ_CP042582_1_1403109_1404215
   KEGG R02124; MetaNetX MNXR103439

2. retinal:NAD+ oxidoreductase (rxn01529_c0), EC 1.2.1.36
   H2O + NAD + Retinal <=> 2 H+ + NADH + Tretin M  (cytosol)
   Genes: NZ_CP042582_1_1089414_1090832 or NZ_CP042582_1_1991488_1992942 or NZ_CP042582_1_2425901_2427379 or NZ_CP042582_1_2951513_2950020 or NZ_CP042582_1_2965782_2967065 or NZ_CP042582_1_3060313_3058838 or NZ_CP042582_1_3361467_3360052 or NZ_CP042582_1_4032008_4030599 or NZ_CP042582_1_4076537_4075089 or NZ_CP042582_1_4664060_4662630 or NZ_CP042582_1_5062143_5063585 or NZ_CP042582_1_5118402_5119871 or NZ_CP042582_1_5355824_5357293 or NZ_CP042582_1_714560_713142 or NZ_CP042582_1_716219_714801 or NZ_CP042582_1_722218_720725 or NZ_CP042582_1_957143_958567
   KEGG R02123; MetaNetX MNXR103412

3. retinal:NAD+ oxidoreductase (rxn11896_c0), EC 1.2.1.36
   H2O + NAD + 9-cis-Retinal <=> 2 H+ + NADH + 9-cis-Retinoic acid  (cytosol)
   Genes: NZ_CP042582_1_1089414_1090832 or NZ_CP042582_1_1991488_1992942 or NZ_CP042582_1_2425901_2427379 or NZ_CP042582_1_2951513_2950020 or NZ_CP042582_1_2965782_2967065 or NZ_CP042582_1_3060313_3058838 or NZ_CP042582_1_3361467_3360052 or NZ_CP042582_1_4032008_4030599 or NZ_CP042582_1_4076537_4075089 or NZ_CP042582_1_4664060_4662630 or NZ_CP042582_1_5062143_5063585 or NZ_CP042582_1_5118402_5119871 or NZ_CP042582_1_5355824_5357293 or NZ_CP042582_1_714560_713142 or NZ_CP042582_1_716219_714801 or NZ_CP042582_1_722218_720725 or NZ_CP042582_1_957143_958567
   KEGG R08385; MetaNetX MNXR111930